# Amino acid metabolism > biosynthesis > shikimate family > phenylalanine and tyrosine > chorismate mutase

Organism: Amborella trichopoda
Source: MapMan bin assignment (PLAZA 5.0)

Genes assigned to this bin (2):
- ATR0739G044
- ATR0730G173

Identifier: 4.1.5.2.1
Parent bin: Amino acid metabolism > biosynthesis > shikimate family > phenylalanine and tyrosine
